Organism: Mus musculus (translated from human by orthology)

Regulation collected from pathway and interaction resources:
Phosphorylation at Thr171 by [this gene product] [PhosphoSite]; Prkaca [PhosphoSite]
Binding partners, no direction known: Otx2 [HuRI, IntAct; PMID 32296183]

Target: Aurkc
Identifier: O88445
Protein name: Aurora kinase C